L-kynurenine degradation in Pseudoruegeria aquimaris

Class: Amino-acid degradation. Proteins placed by automatic annotation (unreviewed entries).

Sub-pathway: L-alanine and anthranilate from L-kynurenine
Step 1 of 1: kynureninase (EC 3.7.1.3). Genes: kynU (PSA7680_02732, A0A1Y5SZG7)
  L-kynurenine + H2O = anthranilate + L-alanine + H(+) [RHEA:16813]
  3-hydroxy-L-kynurenine + H2O = 3-hydroxyanthranilate + L-alanine + H(+) [RHEA:25143]
